D-alanine biosynthesis in Atopobium minutum 10063974

Class: Amino-acid biosynthesis. Proteins placed by automatic annotation (unreviewed entries).

Sub-pathway: D-alanine from L-alanine
Step 1 of 1: alanine racemase (EC 5.1.1.1). Genes: HMPREF1091_01488 (N2BPW2)
  L-alanine = D-alanine [RHEA:20249]
